Sec pathway in Sporolactobacillus terrae DRG1

Genome GCF_004014985.1 (Bacilli); 7 of 9 orthologous groups present.

- SecA, Preprotein translocase subunit SecA (COG0653): C0679_RS04580 (WP_128166404.1, 839 aa)
- SecE, Preprotein translocase subunit SecE (COG0690): C0679_RS00580 (WP_028977325.1, 65 aa)
- SecG, Protein translocase subunit SecG (COG1314): C0679_RS04760 (WP_028975918.1, 76 aa)
- SecY, Preprotein translocase subunit SecY (COG0201): C0679_RS00760 (WP_028977355.1, 429 aa)
- Srp, Signal recognition particle GTPase Srp/Ffh (COG0541): C0679_RS06495 (WP_028977932.1, 447 aa)
- FtsY, Signal recognition particle GTPase FtsY (COG0552): C0679_RS06485 (WP_028982995.1, 333 aa)
- YidC, Membrane protein insertase Oxa1/YidC/SpoIIIJ (COG0706): C0679_RS08620 (WP_028977723.1, 232 aa), C0679_RS15340 (WP_028978136.1, 259 aa)
Not found in this genome: SecB (COG1952), Oxa1 (COG1422)
